Phosphatidylethanolamine biosynthesis in Arcobacter caeni

Class: Phospholipid metabolism. Proteins placed by automatic annotation (unreviewed entries).

Other members. Genes: B0174_06450 (A0A363CZH5)
